# Fructose and mannose metabolism - Flavivirga eckloniae
KEGG pathway fek00051
Organism: Flavivirga eckloniae (Prokaryotes > Bacteria > Bacteroidota > Flavivirga)
Derived from the reference map by orthology, which does not show that the pathway is active here.
Class: Metabolism > Carbohydrate metabolism

GDP-Man biosynthesis, Fru-6P => GDP-Man (module M01000, complete in this genome)
Step 1: D-Fructose 6-phosphate <=> D-Mannose 6-phosphate. D-Mannose 6-phosphate <=> D-Fructose 6-phosphate (R00772, EC 5.3.1.8). Catalysed by mannose-6-phosphate isomerase: C1H87_05750.
Step 2: D-Mannose 6-phosphate <=> D-Mannose 1-phosphate (R01818, EC 5.4.2.8). Catalysed by phosphomannomutase: glmM (C1H87_01630).
Step 3: D-Mannose 1-phosphate => GDP-mannose. GTP + D-Mannose 1-phosphate <=> Diphosphate + GDP-mannose (R00885, EC 2.7.7.13). Catalysed by mannose-1-phosphate guanylyltransferase: C1H87_16835.

Further reactions
  D-Fructose 6-phosphate => D-Fructose 1,6-bisphosphate. ATP + D-Fructose 6-phosphate <=> ADP + D-Fructose 1,6-bisphosphate (R00756, EC 2.7.1.11). Catalysed by 6-phosphofructokinase 1: pfkA (C1H87_22710).
  D-Fructose 1,6-bisphosphate => D-Fructose 6-phosphate. D-Fructose 1,6-bisphosphate + H2O <=> D-Fructose 6-phosphate + Orthophosphate (R00762, EC 3.1.3.11). Catalysed by fructose-1,6-bisphosphatase I: C1H87_10700.
  D-Fructose 1,6-bisphosphate <=> D-Glyceraldehyde 3-phosphate. D-Fructose 1,6-bisphosphate <=> Glycerone phosphate + D-Glyceraldehyde 3-phosphate (R01068, EC 4.1.2.13). Catalysed by fructose-bisphosphate aldolase, class II: C1H87_06935.
  D-Glyceraldehyde 3-phosphate <=> Glycerone phosphate (R01015, EC 5.3.1.1). Catalysed by triosephosphate isomerase (TIM): C1H87_20150.
  D-Fructose 1-phosphate <=> Glycerone phosphate + D-Glyceraldehyde (R02568, EC 4.1.2.13). Catalysed by fructose-bisphosphate aldolase, class II: C1H87_06935.
  (Alginate)n <=> Oligouronide with 4-deoxy-alpha-L-erythro-hex-4-enopyranuronosyl group (R03706, EC 4.2.2.3). Catalysed by poly(beta-D-mannuronate) lyase: C1H87_00925, C1H87_08165, C1H87_08195.
  alpha-D-Glucose <=> D-Fructose (R00878, EC 5.3.1.5). Catalysed by xylose isomerase: C1H87_13700, xylA (C1H87_17865).
  D-Allose 6-phosphate <=> D-Allulose 6-phosphate (R09030, EC 5.3.1.6). Catalysed by ribose 5-phosphate isomerase B: rpiB (C1H87_12290).
  L-Fucono-1,5-lactone => L-Fuconate. L-Fucono-1,5-lactone + H2O <=> L-Fuconate (R10689, EC 3.1.1.120). Catalysed by L-fucono-1,5-lactonase: C1H87_17905.
  beta-L-Fucopyranose => L-Fucono-1,5-lactone. beta-L-Fucopyranose + NADP+ <=> L-Fucono-1,5-lactone + NADPH + H+ (R13105, EC 1.1.1.435). Catalysed by L-fucose dehydrogenase: C1H87_17900.

Modules complete in this genome
  GDP-Man biosynthesis, Fru-6P => GDP-Man (M01000)
